Type II secretion/Type IV pili in Thermomicrobium roseum DSM 5159

Genome GCF_000021685.1 (Other_Bacteria); 2 of 27 orthologous groups present.

- GspO, Type II secretion system/type IV prepilin peptidase GspO/PulO/PilD (COG1989): TRD_RS13095 (WP_012642961.1, 241 aa)
- PilF, Type IV pilus assembly pilotin PilF, contains TPR repeats (COG3063): TRD_RS08280 (WP_015922713.1, 511 aa)
Not found in this genome: EpsS (COG6003), FimT (COG4970), GspC (COG3031), GspD (COG1450), GspE (COG2804), GspF (COG1459), GspL (COG4972), GspM (COG3166), GspN (COG6001), GspO (COG2165), GspS (COG6002), ComE (COG4796), PulJ (COG4795), PilO (COG3167), FimV (COG3170), PilA (COG4969), PilE (COG4968), PilJ (COG6004), PilT (COG2805), PilV (COG4967), PilW (COG4966), PilX (COG4726), PilY1 (COG3419), PilX2 (COG6006), PilY2 (COG6005)
